A KEGG organism pathway
Organism: Microcella humidisoli (Prokaryotes > Bacteria > Actinomycetota > Microcella)
The steps and any description are KEGG's general ones. This genome's genes are matched to them by orthology.

## Reaction sequence 1 (genes listed for only part of it)
Step 1: Chorismate <=> Isochorismate (R01717, EC 5.4.4.2). Catalysed by menaquinone-specific isochorismate synthase: NNL39_03865.
Step 2: Isochorismate => 2-Succinyl-5-enolpyruvyl-6-hydroxy-3-cyclohexene-1-carboxylate. Isochorismate + 2-Oxoglutarate <=> 2-Succinyl-5-enolpyruvyl-6-hydroxy-3-cyclohexene-1-carboxylate + CO2 (R08165, EC 2.2.1.9). Catalysed by 2-succinyl-5-enolpyruvyl-6-hydroxy-3-cyclohexene-1-carboxylate synthase: menD (NNL39_03875).
Step 3: 2-Succinyl-5-enolpyruvyl-6-hydroxy-3-cyclohexene-1-carboxylate => (1R,6R)-6-Hydroxy-2-succinylcyclohexa-2,4-diene-1-carboxylate. Reaction R08166. No gene is listed for this step.
Step 4: (1R,6R)-6-Hydroxy-2-succinylcyclohexa-2,4-diene-1-carboxylate => 2-Succinylbenzoate. 2-Succinylbenzoate + H2O <=> (1R,6R)-6-Hydroxy-2-succinylcyclohexa-2,4-diene-1-carboxylate (R04031, EC 4.2.1.113). Catalysed by o-succinylbenzoate synthase: NNL39_03940.
Step 5: 2-Succinylbenzoate => 2-Succinylbenzoyl-CoA. ATP + 2-Succinylbenzoate + CoA <=> AMP + Diphosphate + 2-Succinylbenzoyl-CoA (R04030, EC 6.2.1.26). Catalysed by o-succinylbenzoate---CoA ligase: NNL39_03915.
Step 6: 2-Succinylbenzoyl-CoA <=> 1,4-Dihydroxy-2-naphthoyl-CoA. 2-Succinylbenzoyl-CoA <=> 1,4-Dihydroxy-2-naphthoyl-CoA + H2O (R07263, EC 4.1.3.36). Catalysed by naphthoate synthase: NNL39_03935.
Step 7: 1,4-Dihydroxy-2-naphthoyl-CoA => 1,4-Dihydroxy-2-naphthoate. Reaction R07262. No gene is listed for this step.
Step 8: 1,4-Dihydroxy-2-naphthoate + all-trans-Polyprenyl diphosphate => Demethylmenaquinol. all-trans-Polyprenyl diphosphate + 1,4-Dihydroxy-2-naphthoate <=> Demethylmenaquinol + Diphosphate + CO2 (R10757, EC 2.5.1.74). Catalysed by 1,4-dihydroxy-2-naphthoate polyprenyltransferase: NNL39_03910.
Step 9: Demethylmenaquinol => Menaquinol. Demethylmenaquinol + S-Adenosyl-L-methionine <=> Menaquinol + S-Adenosyl-L-homocysteine (R09736, EC 2.1.1.163). Catalysed by demethylmenaquinone methyltransferase / 2-methoxy-6-polyprenyl-1,4-benzoquinol methylase: NNL39_03860.

## Further reactions
* 2-Methoxy-6-all-trans-polyprenyl-1,4-benzoquinol => 5-Methoxy-2-methyl-3-(all-trans-polyprenyl)benzene-1,4-diol. S-Adenosyl-L-methionine + 2-Methoxy-6-all-trans-polyprenyl-1,4-benzoquinol <=> S-Adenosyl-L-homocysteine + 5-Methoxy-2-methyl-3-(all-trans-polyprenyl)benzene-1,4-diol (R09737, EC 2.1.1.201). Catalysed by demethylmenaquinone methyltransferase / 2-methoxy-6-polyprenyl-1,4-benzoquinol methylase: NNL39_03860.
* Phylloquinone => Phylloquinol. Phylloquinone + NADH + H+ <=> Phylloquinol + NAD+ (R03816, EC 1.6.5.2). Catalysed by NAD(P)H dehydrogenase (quinone): NNL39_09815; NAD(P)H dehydrogenase (quinone): NNL39_09565.
* Menaquinone => Menaquinol. Menaquinone + H+ + NADH <=> Menaquinol + NAD+ (R02964, EC 1.6.5.2). Catalysed by NAD(P)H dehydrogenase (quinone): NNL39_09815; NAD(P)H dehydrogenase (quinone): NNL39_09565.
* 2-Polyprenyl-6-methoxy-1,4-benzoquinone + S-Adenosyl-L-methionine <=> 2-Polyprenyl-3-methyl-6-methoxy-1,4-benzoquinone + S-Adenosyl-L-homocysteine (R08774). Catalysed by demethylmenaquinone methyltransferase / 2-methoxy-6-polyprenyl-1,4-benzoquinol methylase: NNL39_03860.

The pathway described above: Ubiquinone and other terpenoid-quinone biosynthesis - Microcella humidisoli
KEGG pathway mhum00130
Class: Metabolism > Metabolism of cofactors and vitamins

Ubiquinone (UQ), also called coenzyme Q, and plastoquinone (PQ) are electron carriers in oxidative phosphorylation and photosynthesis, respectively. The quinoid nucleus of ubiquinone is derived from the shikimate pathway; 4-hydroxybenzoate is directly formed from chorismate in bacteria, while it can be formed from either chorismate or tyrosine in yeast. The following biosynthesis of terpenoid moiety involves reactions of prenylation, decarboxylation, and three hydroxylations alternating with three methylations. The order of these reactions are somewhat different between bacteria and yeast. Phylloquinone (vitamin K1), menaquinone (vitamin K2), and tocopherol (vitamin E) are fat-soluble vitamins. Phylloquinone is a compound present in all photosynthetic plants serving as a cofactor for photosystem I-mediated electron transport. Menaquinone is an obligatory component of the electron-transfer pathway in bacteria.
